Organism: Photobacterium ganghwense. Proteins placed by automatic annotation (unreviewed entries).

Other members. Genes: efp (ABT57_10760, A0A0J1K5P4)

Pathway: polypeptide chain elongation (protein biosynthesis) in Photobacterium ganghwense.
